Chlorella Ohadii GEM (fayazsoleymani/c_ohadii_GEM): glycolysis III (from glucose)
Organism: Chlorella ohadii
10 reactions and 21 genes.
The model file names no subsystems; reactions are grouped by the subsystem or pathway that their identifiers have in BiGG, VMH, KEGG or MetaCyc, so a group may be only a fragment of its pathway.

- ATP + 3-phospho-D-glycerate -> 3-phospho-D-glyceroyl phosphate + ADP in the chloroplast. phosphoglycerate kinase;3-phosphoglycerate kinase (EC 2.7.2.3), encoded by KAI7841103.1 or KAI7844575.1.
- ATP [chloroplast] + beta-D-fructofuranose 6-phosphate [chloroplast] + 0.000141032 prot_KAI7844818.1 [0] -> beta-D-fructose 1,6-bisphosphate [chloroplast] + H+ [chloroplast] + ADP [chloroplast]. 6-phosphofructose kinase;6-phosphofructokinase (EC 2.7.1.11), encoded by KAI7838960.1.
- beta-D-fructose 1,6-bisphosphate [chloroplast] -> pmet_F16ALDOLASE-RXN [0]. fructose-1,6-bisphosphate aldolase;D-fructose-1,6-bisphosphate D-glyceraldehyde-3-phosphate-lyase (glycerone-phosphate-forming);fructose bisphosphate aldolase;fructose-bisphosphate aldolase;D-fructose 1,6-bisphosphate aldolase (EC 4.1.2.13), encoded by KAI7844816.1 or KAI7838012.1 or KAI7840511.1 or KAI7838013.1 or KAI7840764.1.
- D-glucopyranose-6-phosphate [cytoplasm] -> pmet_PGLUCISOM-RXN [0]. glucose-6-phosphate isomerase;phosphoglucose isomerase;phosphohexose isomerase;glucose 6-phosphate isomerase;Glucose-6-phosphate isomerase (EC 5.3.1.9), encoded by KAI7835527.1 and KAI7837397.1.
- D-glyceraldehyde 3-phosphate -> glycerone phosphate in the cytoplasm. triosephosphate isomerase;D-glyceraldehyde-3-phosphate aldose-ketose-isomerase;triose phosphate isomerase;triose-phosphate isomerase_cytoplasm, encoded by KAI7844483.1 or KAI7844482.1.
- D-glyceraldehyde 3-phosphate -> glycerone phosphate in the mitochondrion. triosephosphate isomerase;D-glyceraldehyde-3-phosphate aldose-ketose-isomerase;triose phosphate isomerase;triose-phosphate isomerase_mitochondrion, encoded by KAI7837786.1.
- phosphoenolpyruvate + H2O -> 2-phospho-D-glycerate in the cytoplasm. phosphoglycerate enolase;phosphopyruvate hydratase (EC 4.2.1.11), encoded by KAI7836164.1.
- 2-phospho-D-glycerate [cytoplasm] -> pmet_3PGAREARR-RXN [0]. 2,3-bisphosphoglycerate-independent phosphoglycerate mutase;2,3-bisphosphoglycerate-dependent phosphoglycerate mutase;cofactor-independent phosphoglycerate mutase (EC 5.4.2.12), encoded by KAI7842857.1 or KAI7837955.1 or KAI7845742.1.
- glycerone phosphate -> D-glyceraldehyde 3-phosphate in the chloroplast. triosephosphate isomerase;D-glyceraldehyde-3-phosphate aldose-ketose-isomerase;triose phosphate isomerase;triose-phosphate isomerase, encoded by KAI7844483.1 or KAI7844482.1 or KAI7837786.1.
- D-glyceraldehyde 3-phosphate [chloroplast] + phosphate [chloroplast] + NAD+ [chloroplast] -> pmet_GAPOXNPHOSPHN-RXN [0]. glyceraldehyde-3-phosphate dehydrogenase;NAD-dependent glyceraldehyde-3-phosphate dehydrogenase;glyceraldehyde 3-phosphate dehydrogenase;NAD+-dependent glyceraldehyde-3-phosphate dehydrogenase_chloroplast (EC 1.2.1.12), encoded by KAI7835402.1 or KAI7839438.1 or KAI7837751.1 or KAI7835403.1.

Genes: KAI7841103.1, KAI7844575.1, KAI7844816.1, KAI7838012.1, KAI7840511.1, KAI7838013.1, KAI7840764.1, KAI7838960.1, KAI7842857.1, KAI7837955.1, KAI7845742.1, KAI7835527.1, KAI7837397.1, KAI7835402.1, KAI7839438.1, KAI7837751.1, KAI7835403.1, KAI7844483.1, KAI7844482.1, KAI7837786.1, KAI7836164.1